Triacylglycerol degradation in Mus musculus

Class: Glycerolipid metabolism. Proteins placed by automatic annotation (unreviewed entries).

Member: triacylglycerol lipase (EC 3.1.1.3); hormone-sensitive lipase (EC 3.1.1.79). Genes: Lipe (E9Q4M2)
  a triacylglycerol + H2O = a diacylglycerol + a fatty acid + H(+) [RHEA:12044]
  1-(9Z-octadecenoyl)-glycerol + H2O = glycerol + (9Z)-octadecenoate + H(+) [RHEA:38487]
  1,2,3-tri-(9Z-octadecenoyl)-glycerol + H2O = di-(9Z)-octadecenoylglycerol + (9Z)-octadecenoate + H(+) [RHEA:38575]
  1,2-di-(9Z-octadecenoyl)-glycerol + (9Z)-octadecenoate + H(+) = 1,2,3-tri-(9Z-octadecenoyl)-glycerol + H2O [RHEA:38379]
  2-(9Z-octadecenoyl)-glycerol + H2O = glycerol + (9Z)-octadecenoate + H(+) [RHEA:38491]
  2-(5Z,8Z,11Z,14Z-eicosatetraenoyl)-glycerol + H2O = glycerol + (5Z,8Z,11Z,14Z)-eicosatetraenoate + H(+) [RHEA:26132]
  1,2-di-(9Z-octadecenoyl)-glycerol + H2O = (9Z-octadecenoyl)-glycerol + (9Z)-octadecenoate + H(+) [RHEA:38455]
  1,3-di-(9Z-octadecenoyl)-glycerol + H2O = 1-(9Z-octadecenoyl)-glycerol + (9Z)-octadecenoate + H(+) [RHEA:39939]
  1,2-di-(9Z-octadecenoyl)-sn-glycerol + H2O = (9Z-octadecenoyl)-glycerol + (9Z)-octadecenoate + H(+) [RHEA:39935]
  a diacylglycerol + H2O = a monoacylglycerol + a fatty acid + H(+) [RHEA:32731]
  all-trans-retinyl hexadecanoate + H2O = all-trans-retinol + hexadecanoate + H(+) [RHEA:13933]
  1-O-hexadecyl-2-acetyl-sn-glycerol + H2O = 1-O-hexadecyl-sn-glycerol + acetate + H(+) [RHEA:38563]
  2,3-di-(9Z)-octadecenoyl-sn-glycerol + H2O = 2-(9Z-octadecenoyl)-glycerol + (9Z)-octadecenoate + H(+) [RHEA:38383]
  1,2-di-(9Z-octadecenoyl)-glycerol + H2O = 2-(9Z-octadecenoyl)-glycerol + (9Z)-octadecenoate + H(+) [RHEA:38659]
  cholesteryl (9Z-octadecenoate) + H2O = cholesterol + (9Z)-octadecenoate + H(+) [RHEA:33875]
  a monoacylglycerol + H2O = glycerol + a fatty acid + H(+) [RHEA:15245]
Member: triacylglycerol lipase (EC 3.1.1.3); hormone-sensitive lipase (EC 3.1.1.79). Genes: Lipe (Q9CTW2)
  a triacylglycerol + H2O = a diacylglycerol + a fatty acid + H(+) [RHEA:12044]
  1-(9Z-octadecenoyl)-glycerol + H2O = glycerol + (9Z)-octadecenoate + H(+) [RHEA:38487]
  1,2,3-tri-(9Z-octadecenoyl)-glycerol + H2O = di-(9Z)-octadecenoylglycerol + (9Z)-octadecenoate + H(+) [RHEA:38575]
  2-(9Z-octadecenoyl)-glycerol + H2O = glycerol + (9Z)-octadecenoate + H(+) [RHEA:38491]
  1,2-di-(9Z-octadecenoyl)-glycerol + (9Z)-octadecenoate + H(+) = 1,2,3-tri-(9Z-octadecenoyl)-glycerol + H2O [RHEA:38379]
  2-(5Z,8Z,11Z,14Z-eicosatetraenoyl)-glycerol + H2O = glycerol + (5Z,8Z,11Z,14Z)-eicosatetraenoate + H(+) [RHEA:26132]
  a monoacylglycerol + H2O = glycerol + a fatty acid + H(+) [RHEA:15245]
  2,3-di-(9Z)-octadecenoyl-sn-glycerol + H2O = 2-(9Z-octadecenoyl)-glycerol + (9Z)-octadecenoate + H(+) [RHEA:38383]
  1,2-di-(9Z-octadecenoyl)-glycerol + H2O = 2-(9Z-octadecenoyl)-glycerol + (9Z)-octadecenoate + H(+) [RHEA:38659]
  1,2-di-(9Z-octadecenoyl)-sn-glycerol + H2O = (9Z-octadecenoyl)-glycerol + (9Z)-octadecenoate + H(+) [RHEA:39935]
  cholesteryl (9Z-octadecenoate) + H2O = cholesterol + (9Z)-octadecenoate + H(+) [RHEA:33875]
  all-trans-retinyl hexadecanoate + H2O = all-trans-retinol + hexadecanoate + H(+) [RHEA:13933]
  1,3-di-(9Z-octadecenoyl)-glycerol + H2O = 1-(9Z-octadecenoyl)-glycerol + (9Z)-octadecenoate + H(+) [RHEA:39939]
  1,2-di-(9Z-octadecenoyl)-glycerol + H2O = (9Z-octadecenoyl)-glycerol + (9Z)-octadecenoate + H(+) [RHEA:38455]
  1-O-hexadecyl-2-acetyl-sn-glycerol + H2O = 1-O-hexadecyl-sn-glycerol + acetate + H(+) [RHEA:38563]
  a diacylglycerol + H2O = a monoacylglycerol + a fatty acid + H(+) [RHEA:32731]
Member: triacylglycerol lipase (EC 3.1.1.3); hormone-sensitive lipase (EC 3.1.1.79). Genes: Lipe (A0A0U1RNR0)
  a triacylglycerol + H2O = a diacylglycerol + a fatty acid + H(+) [RHEA:12044]
  1-(9Z-octadecenoyl)-glycerol + H2O = glycerol + (9Z)-octadecenoate + H(+) [RHEA:38487]
  1,2,3-tri-(9Z-octadecenoyl)-glycerol + H2O = di-(9Z)-octadecenoylglycerol + (9Z)-octadecenoate + H(+) [RHEA:38575]
  2-(9Z-octadecenoyl)-glycerol + H2O = glycerol + (9Z)-octadecenoate + H(+) [RHEA:38491]
  1,2-di-(9Z-octadecenoyl)-glycerol + (9Z)-octadecenoate + H(+) = 1,2,3-tri-(9Z-octadecenoyl)-glycerol + H2O [RHEA:38379]
  2-(5Z,8Z,11Z,14Z-eicosatetraenoyl)-glycerol + H2O = glycerol + (5Z,8Z,11Z,14Z)-eicosatetraenoate + H(+) [RHEA:26132]
  1,2-di-(9Z-octadecenoyl)-sn-glycerol + H2O = (9Z-octadecenoyl)-glycerol + (9Z)-octadecenoate + H(+) [RHEA:39935]
  cholesteryl (9Z-octadecenoate) + H2O = cholesterol + (9Z)-octadecenoate + H(+) [RHEA:33875]
  2,3-di-(9Z)-octadecenoyl-sn-glycerol + H2O = 2-(9Z-octadecenoyl)-glycerol + (9Z)-octadecenoate + H(+) [RHEA:38383]
  1,2-di-(9Z-octadecenoyl)-glycerol + H2O = 2-(9Z-octadecenoyl)-glycerol + (9Z)-octadecenoate + H(+) [RHEA:38659]
  1,2-di-(9Z-octadecenoyl)-glycerol + H2O = (9Z-octadecenoyl)-glycerol + (9Z)-octadecenoate + H(+) [RHEA:38455]
  1-O-hexadecyl-2-acetyl-sn-glycerol + H2O = 1-O-hexadecyl-sn-glycerol + acetate + H(+) [RHEA:38563]
  1,3-di-(9Z-octadecenoyl)-glycerol + H2O = 1-(9Z-octadecenoyl)-glycerol + (9Z)-octadecenoate + H(+) [RHEA:39939]
  a monoacylglycerol + H2O = glycerol + a fatty acid + H(+) [RHEA:15245]
  all-trans-retinyl hexadecanoate + H2O = all-trans-retinol + hexadecanoate + H(+) [RHEA:13933]
  a diacylglycerol + H2O = a monoacylglycerol + a fatty acid + H(+) [RHEA:32731]
